beta-Lactam resistance - Clostridium beijerinckii NCIMB 8052
KEGG pathway cbe01501
Organism: Clostridium beijerinckii NCIMB 8052 (Prokaryotes > Bacteria > Clostridia > Clostridium)
The steps and any description are KEGG's general ones. This genome's genes are matched to them by orthology.
Class: Human Diseases > Drug resistance: antimicrobial

Interactions and regulation (reference wiring, genes placed by orthology)
* Cbei_0999 [penP] inhibits beta-Lactam antibiotics.
* beta-Lactam antibiotics inhibits Cbei_4230 [mrcA] and Cbei_0494 [mrdA].
* beta-Lactam antibiotics indirectly activates Cbei_4928 [oppA] group (Cbei_4928 [oppA], Cbei_0353 [oppA], Cbei_4932 [oppB], Cbei_4931 [oppC], Cbei_4930 [oppD], Cbei_4929 [oppF]).
* beta-Lactam antibiotics activates Cbei_0970 [blaR1]/Cbei_3103 [blaR1]/Cbei_1734 [blaR1].
* Cbei_0970 [blaR1]/Cbei_3103 [blaR1]/Cbei_1734 [blaR1] inhibits Cbei_0971 [blaI]/Cbei_3104 [blaI]/Cbei_1062 [blaI].
* Cbei_0971 [blaI]/Cbei_3104 [blaI]/Cbei_1062 [blaI] represses expression of Cbei_0999 [penP].

Genes
* Cbei_4928: extracellular solute-binding protein, family 5 [K15580]
* Cbei_0353: extracellular solute-binding protein, family 5 [K15580]
* Cbei_4932: binding-protein-dependent transport systems inner membrane component [K15581]
* Cbei_4931: binding-protein-dependent transport systems inner membrane component [K15582]
* Cbei_4930: oligopeptide/dipeptide ABC transporter, ATPase subunit [K15583]
* Cbei_4929: oligopeptide/dipeptide ABC transporter, ATPase subunit [K10823]
* Cbei_0970: peptidase M56, BlaR1 [K02172]
* Cbei_3103: peptidase M56, BlaR1 [K02172]
* Cbei_1734: hypothetical protein [K02172]
* Cbei_0971: transcriptional repressor, CopY family [K02171]
* Cbei_3104: transcriptional repressor, CopY family [K02171]
* Cbei_1062: transcriptional repressor, CopY family [K02171]
* Cbei_0999: beta-lactamase, putative [K17836; EC 3.5.2.6]
* Cbei_4230: penicillin-binding protein, 1A family [K05366; EC 2.4.99.28, 3.4.16.4]
* Cbei_0494: penicillin-binding protein, transpeptidase [K05515; EC 3.4.16.4]

Modules complete in this genome
* beta-Lactam resistance, Bla system (M00627)
